Dimethylallyl diphosphate biosynthesis in Geobacillus zalihae

Class: Isoprenoid biosynthesis. Proteins placed by automatic annotation (unreviewed entries).

Sub-pathway: dimethylallyl diphosphate from (2E)-4-hydroxy-3-methylbutenyl diphosphate
Step 1 of 1: 4-hydroxy-3-methylbut-2-enyl diphosphate reductase (EC 1.17.7.4). Genes: ispH (IC807_08530, A0A1V9C7P5)
  isopentenyl diphosphate + 2 oxidized [2Fe-2S]-[ferredoxin] + H2O = (2E)-4-hydroxy-3-methylbut-2-enyl diphosphate + 2 reduced [2Fe-2S]-[ferredoxin] + 2 H(+) [RHEA:24488]
  dimethylallyl diphosphate + 2 oxidized [2Fe-2S]-[ferredoxin] + H2O = (2E)-4-hydroxy-3-methylbut-2-enyl diphosphate + 2 reduced [2Fe-2S]-[ferredoxin] + 2 H(+) [RHEA:24825]
